# Cornified envelope formation - Chlamydomonas reinhardtii
KEGG pathway cre04382
Organism: Chlamydomonas reinhardtii (Eukaryotes > Plants > Green algae > Chlorophyceae)
The steps and any description are KEGG's general ones. This genome's genes are matched to them by orthology.
Only part of this genome's gene assignments is listed here.
Class: Organismal Systems > Development and regeneration

Genes
CHLRE_03g146507v5: uncharacterized protein [K00654; EC 2.3.1.50]
CHLRE_04g230144v5: uncharacterized protein [K00654; EC 2.3.1.50]
CHLRE_11g477300v5: uncharacterized protein [K03456]
CHLRE_03g199983v5: uncharacterized protein [K04382; EC 3.1.3.16]
CHLRE_09g391023v5: uncharacterized protein [K04382; EC 3.1.3.16]
CHLRE_17g702750v5: uncharacterized protein [K04708; EC 1.1.1.102]
CHLRE_13g567800v5: uncharacterized protein [K11584]
